Organism: Clostridioides difficile 630. Proteins placed by automatic annotation (unreviewed entries).

Sub-pathway: D-fructose 6-phosphate from N-acetylneuraminate
Step 1 of 5: N-acetylneuraminate lyase (EC 4.1.3.3). Genes: nanA (CD630_22400, Q185B3)
  aceneuramate = aldehydo-N-acetyl-D-mannosamine + pyruvate [RHEA:23296]

Pathway: N-acetylneuraminate degradation (amino-sugar metabolism) in Clostridioides difficile 630.
